Integrated stress response (ISR) signaling pathway - Marilutibacter alkalisoli
KEGG pathway lyj04156
Organism: Marilutibacter alkalisoli (Prokaryotes > Bacteria > other Gammaproteobacteria > Marilutibacter)
Derived from the reference map by orthology, which does not show that the pathway is active here.
Class: Cellular Processes > Cell growth and death

Genes:
- htpG (FKV23_09245): molecular chaperone HtpG [K04079]
- FKV23_02200: tRNA-Met [K14230]
- FKV23_06775: tRNA-Met [K14230]
- dnaK (FKV23_07700): molecular chaperone DnaK [K04043]
- groL (FKV23_02375): chaperonin GroEL [K04077; EC 5.6.1.7]
